Organism: Arabidopsis thaliana Ler
Source: LerCyc enzyme list, placed on PMN pathways by enzyme name (computationally predicted pathway/genome database)

Reaction steps:
1. L-serine + acetyl-CoA => O-acetyl-L-serine + coenzyme A (EC 2.3.1.30)
   enzyme: serine acetyltransferase, encoded by GENE-AXX17_AT5G55970, GENE-AXX17_AT1G72950, GENE-AXX17_AT4G40690, GENE-AXX17_AT1G50570, GENE-AXX17_AT2G12920, GENE-AXX17_AT3G13260
2. O-acetyl-L-serine + hydrogen sulfide => L-cysteine + acetate + H+ (EC 2.5.1.47)
   enzyme: O-acetylserine sulfhydrylase, encoded by GENE-AXX17_AT4G17220, GENE-AXX17_AT3G02990, GENE-AXX17_AT2G41270, GENE-AXX17_AT3G24230, GENE-AXX17_AT3G55720, GENE-AXX17_AT1G50520, GENE-AXX17_AT5G28160, GENE-AXX17_AT3G54160, GENE-AXX17_AT5G28190, GENE-AXX17_AT3G04420

Genes (16): GENE-AXX17_AT5G55970, GENE-AXX17_AT1G72950, GENE-AXX17_AT4G40690, GENE-AXX17_AT1G50570, GENE-AXX17_AT2G12920, GENE-AXX17_AT3G13260, GENE-AXX17_AT4G17220, GENE-AXX17_AT3G02990, GENE-AXX17_AT2G41270, GENE-AXX17_AT3G24230, GENE-AXX17_AT3G55720, GENE-AXX17_AT1G50520, GENE-AXX17_AT5G28160, GENE-AXX17_AT3G54160, GENE-AXX17_AT5G28190, GENE-AXX17_AT3G04420

Pathway name: L-cysteine biosynthesis I

Identifier: CYSTSYN-PWY
Pathway class: L-cysteine Biosynthesis
Linked pathways: L-cysteine -> L-methionine biosynthesis I; L-serine -> L-serine biosynthesis I
Evidence in the reference record: experimental

Summary (from the reference record of this pathway):
Cysteine biosynthesis represents the final step of sulfate assimilatory reduction and the sole entry point of reduced sulfur into an organic form in plants. Serine provides the amino acid backbone for cysteine synthesis which proceeds via the acetyl-activated intermediate O-acetylserine. Cysteine is not only a protein constituent, but a substrate for methionine biosynthesis, and a precursor for the synthesis of essential molecules such as glutathione, thiamine, biotin and coenzyme A. Both enzymes and the whole pathway occur in plastids, cytosol, and mitochondria. There are possible cross-talk and compensation of cysteine biosynthesis among the three subcellular locations[PMID 17293560]. Regulation mechanisms (reviewed in[PMID 16386330]): SAT activity limits the rate of cysteine formation. The cytosolic SAT isoforms are feedback inhibited by cysteine. In addition, SAT activity is regulated via the cysteine synthase complex (CSC) which consists of a dimmer of homotrimer SAT and a homodimer OAS-TL. By forming the complex, SAT becomes active whereas OAS-TL becomes inactive. When sulfide is in limited supply and OAS accumulates, it triggers the dissociation of the CSC complex. Thus SAT becomes inactive and consequently the consumption of serine and acetyl-CoA stops. The Arabidopsis genome contains five SAT genes and nine OAS-TL genes. SAT1, 3 and 5 are the predominantly expressed isoforms. The high Km of SAT2 and 4 suggests these two isoforms not likely important for cysteine biosynthesis in vivo[PMID 15579666]. OAS-TL A1, B and C are the three most expressed OAS-TL genes and the activities of the three isoforms have been characterized[PMID 10940562].
